Folate biosynthesis in Subtercola endophyticus AK-R2A1-2

Genome GCF_021044565.1 (Actinomycetota); 6 of 9 orthologous groups present.

- NIF3, GTP cyclohydrolase II (COG0327; EC 3.5.4.16): LQ955_RS05380 (WP_231027165.1, 272 aa)
- FolB, Dihydroneopterin aldolase (COG1539; EC 4.1.2.25): LQ955_RS19170 (WP_231026062.1, 123 aa)
- FolK, 7,8-dihydro-6-hydroxymethylpterin-pyrophosphokinase (COG0801; EC 2.7.6.3): LQ955_RS19175 (WP_231026063.1, 174 aa)
- FolP, Dihydropteroate synthase (COG0294; EC 2.5.1.15): LQ955_RS05785 (WP_231027235.1, 301 aa), LQ955_RS19165 (WP_313788367.1, 296 aa)
- FolC, Folylpolyglutamate synthase/Dihydrofolate synthase (COG0285; EC 6.3.2.12;EC 6.3.2.17): LQ955_RS09030 (WP_231028097.1, 511 aa)
- FolA, Dihydrofolate reductase (COG0262; EC 1.5.1.3): LQ955_RS00150 (WP_231026243.1, 160 aa), LQ955_RS02175 (WP_231026606.1, 186 aa), LQ955_RS03200 (WP_304961761.1, 69 aa), LQ955_RS05610 (WP_231027205.1, 184 aa), LQ955_RS11160 (WP_231024620.1, 199 aa), LQ955_RS17640 (WP_231025786.1, 216 aa), LQ955_RS19460 (WP_231026112.1, 197 aa)
Not found in this genome: FolE (COG0302), FolE2 (COG1469), PhoA (COG1785)
